Pathway: Biosynthesis of various plant secondary metabolites - Candidatus Borrelia rubricentralis P9F1
KEGG pathway brur00999
Organism: Candidatus Borrelia rubricentralis P9F1 (Prokaryotes > Bacteria > Spirochaetota > Spirochaetales)
Genes are placed on KEGG's reference pathway by orthology. The organism may not use every step.
Only part of this genome's gene assignments is listed here.
Class: Metabolism > Biosynthesis of other secondary metabolites

Reactions
L-Methionine => S-Adenosyl-L-methionine. Orthophosphate + Diphosphate + S-Adenosyl-L-methionine <=> ATP + L-Methionine + H2O (R00177, EC 2.5.1.6). Catalysed by S-adenosylmethionine synthetase: metK (QYZ68_01885).
